Menaquinone biosynthesis in Actinomycetospora cinnamomea

Class: Quinol/quinone metabolism. Proteins placed by automatic annotation (unreviewed entries).

Sub-pathway: menaquinol from 1,4-dihydroxy-2-naphthoate
Step 1 of 2: 1,4-dihydroxy-2-naphthoate polyprenyltransferase (EC 2.5.1.74). Genes: menA (C8D89_105181, A0A2U1FD32)
  an all-trans-polyprenyl diphosphate + 1,4-dihydroxy-2-naphthoate + H(+) = a 2-demethylmenaquinol + CO2 + diphosphate [RHEA:26478]
Step 2 of 2: demethylmenaquinone methyltransferase (EC 2.1.1.163). Genes: menG (C8D89_105191, A0A2U1FD38)
  a 2-demethylmenaquinol + S-adenosyl-L-methionine = a menaquinol + S-adenosyl-L-homocysteine + H(+) [RHEA:42640]

Not placed at a step:
Member: o-succinylbenzoate synthase (EC 4.2.1.113). Genes: menC (C8D89_108121, A0A2U1F8M7)
  (1R,6R)-6-hydroxy-2-succinyl-cyclohexa-2,4-diene-1-carboxylate = 2-succinylbenzoate + H2O [RHEA:10196]
Member: 2-succinyl-5-enolpyruvyl-6-hydroxy-3-cyclohexene-1-carboxylic-acid synthase (EC 2.2.1.9). Genes: menD (C8D89_105183, A0A2U1FD37)
  isochorismate + 2-oxoglutarate + H(+) = 5-enolpyruvoyl-6-hydroxy-2-succinyl-cyclohex-3-ene-1-carboxylate + CO2 [RHEA:25593]
Member: 1,4-dihydroxy-2-naphthoyl-CoA synthase (EC 4.1.3.36). Genes: menB (C8D89_108124, A0A2U1F8K5)
  2-succinylbenzoyl-CoA + H(+) = 1,4-dihydroxy-2-naphthoyl-CoA + H2O [RHEA:26562]
